Organism: Lolium perenne
Source: MapMan bin assignment (PLAZA 5.0)

Genes assigned to this bin (2):
- V3.Lp_chr4_0G26376
- V3.Lp_chr7_0.1G878

MapMan bin: Cell cycle organisation > cytokinesis > phragmoplast disassembly > NACK-PQR signalling pathway > MAPK-kinase (NQK/ANQ)
Identifier: 13.4.4.1.3
Parent bin: Cell cycle organisation > cytokinesis > phragmoplast disassembly > NACK-PQR signalling pathway
